Organism: Geodermatophilus siccatus. Proteins placed by automatic annotation (unreviewed entries).

Sub-pathway: CO(2) and NH(3) from urea (urease route)
Step 1 of 1: urease (EC 3.5.1.5). Genes: ureC (SAMN05660642_01141, A0A1G9NQD7), SAMN05660642_01140 (A0A1G9NQW4), ureA (SAMN05660642_04168, A0A1G9Z4Y5), ureC (SAMN05660642_04170, A0A1G9Z5A6)
  urea + 2 H2O + H(+) = hydrogencarbonate + 2 NH4(+) [RHEA:20557]

Pathway: urea degradation (nitrogen metabolism) in Geodermatophilus siccatus.
